Organism: Sediminicurvatus halobius. Proteins placed by automatic annotation (unreviewed entries).

Sub-pathway: 1-deoxy-D-xylulose 5-phosphate from D-glyceraldehyde 3-phosphate and pyruvate
Step 1 of 1: 1-deoxy-D-xylulose-5-phosphate synthase (EC 2.2.1.7). Genes: dxs (DEM34_01905, A0A2U2N8U9)
  D-glyceraldehyde 3-phosphate + pyruvate + H(+) = 1-deoxy-D-xylulose 5-phosphate + CO2 [RHEA:12605]

Pathway: 1-deoxy-D-xylulose 5-phosphate biosynthesis (metabolic intermediate biosynthesis) in Sediminicurvatus halobius.
